A KEGG organism pathway
Organism: Sciurus vulgaris (Eurasian red squirrel)
Projected from a reference pathway through KEGG orthologs, so not all of it need apply to this organism.
Only part of this genome's gene assignments is listed here.

Reactions:
- Pyruvate + Thiamin diphosphate => 2-(alpha-Hydroxyethyl)thiamine diphosphate. Pyruvate + Thiamin diphosphate <=> 2-(alpha-Hydroxyethyl)thiamine diphosphate + CO2 (R00014, EC 1.2.4.1). Catalysed by pyruvate dehydrogenase E1 component subunit beta: PDHB (306646042).
- 2-(alpha-Hydroxyethyl)thiamine diphosphate + Enzyme N6-(lipoyl)lysine <=> [Dihydrolipoyllysine-residue acetyltransferase] S-acetyldihydrolipoyllysine + Thiamin diphosphate (R03270, EC 1.2.4.1). Catalysed by pyruvate dehydrogenase E1 component subunit beta: PDHB.
- Enzyme N6-(dihydrolipoyl)lysine <=> Enzyme N6-(lipoyl)lysine. Enzyme N6-(dihydrolipoyl)lysine + NAD+ <=> Enzyme N6-(lipoyl)lysine + NADH + H+ (R07618, EC 1.8.1.4). Catalysed by dihydrolipoyl dehydrogenase: DLD (306667415).
- Oxaloacetate <=> (S)-Malate. (S)-Malate + NAD+ <=> Oxaloacetate + NADH + H+ (R00342, EC 1.1.1.37). Catalysed by malate dehydrogenase: MDH2 (306649999).
- Phosphoenolpyruvate => Pyruvate. ATP + Pyruvate <=> ADP + Phosphoenolpyruvate (R00200, EC 2.7.1.40). Catalysed by pyruvate kinase: PKM (306650650); pyruvate kinase isozymes R/L: PKLR (306660420).
- Acetyl phosphate => Acetate. Acetyl phosphate + H2O <=> Acetate + Orthophosphate (R00317, EC 3.6.1.7). Catalysed by acylphosphatase: ACYP2 (306643899), ACYP1 (306654168).
- Acetyl-CoA => Acetate. Acetyl-CoA + H2O <=> CoA + Acetate (R00227, EC 3.1.2.1). Catalysed by acetyl-CoA hydrolase: ACOT12 (306663638).
- Acetate <=> Acetyl adenylate. ATP + Acetate <=> Diphosphate + Acetyl adenylate (R00316, EC 6.2.1.1). Catalysed by acetyl-CoA synthetase: ACSS1 (306650995), ACSS2 (306654511).
- Acetyl adenylate <=> Acetyl-CoA. Acetyl adenylate + CoA <=> AMP + Acetyl-CoA (R00236, EC 6.2.1.1). Catalysed by acetyl-CoA synthetase: ACSS1, ACSS2.
- Pyruvate => Oxaloacetate. ATP + Pyruvate + HCO3- <=> ADP + Orthophosphate + Oxaloacetate (R00344, EC 6.4.1.1). Catalysed by pyruvate carboxylase: PC (306640786).
- Acetyl-CoA => Malonyl-CoA. ATP + Acetyl-CoA + HCO3- <=> ADP + Orthophosphate + Malonyl-CoA (R00742, EC 6.4.1.2). Catalysed by acetyl-CoA carboxylase / biotin carboxylase 2: ACACB (306668149).
- Phosphoenolpyruvate => Pyruvate. Nucleoside triphosphate + Pyruvate <=> NDP + Phosphoenolpyruvate (R02320, EC 2.7.1.40). Catalysed by pyruvate kinase: PKM; pyruvate kinase isozymes R/L: PKLR.
- (S)-Malate <=> Fumarate. (S)-Malate <=> Fumarate + H2O (R01082, EC 4.2.1.2). Catalysed by fumarate hydratase, class II: FH (306641606).
- (S)-Lactate <=> Pyruvate. (S)-Lactate + NAD+ <=> Pyruvate + NADH + H+ (R00703, EC 1.1.1.27). Catalysed by L-lactate dehydrogenase: ACX6B4_001086 (306638654), LDHA (306640715), ACX6B4_008421 (306645989), ACX6B4_010735 (306648303), LDHB (306662016).
- Ethanol <=> Acetaldehyde. Ethanol + NADP+ <=> Acetaldehyde + NADPH + H+ (R00746, EC 1.1.1.2). Catalysed by alcohol dehydrogenase (NADP+): AKR1A1 (306647271).
- Acetaldehyde <=> Acetate. Acetaldehyde + NAD+ + H2O <=> Acetate + NADH + H+ (R00710, EC 1.2.1.3). Catalysed by aldehyde dehydrogenase family 9 member A1: ALDH9A1 (306642285).
- (R)-Lactaldehyde <=> Methylglyoxal. (R)-Lactaldehyde + NAD+ <=> Methylglyoxal + NADH + H+ (R02527, EC 1.1.1.79). Catalysed by glyoxylate/hydroxypyruvate reductase: GRHPR (306645624).
- (R)-S-Lactoylglutathione <=> Methylglyoxal. (R)-S-Lactoylglutathione <=> Glutathione + Methylglyoxal (R02530, EC 4.4.1.5). Catalysed by lactoylglutathione lyase: GLO1 (306666347).

This pathway is Pyruvate metabolism - Sciurus vulgaris (Eurasian red squirrel).
KEGG pathway svul00620
Class: Metabolism > Carbohydrate metabolism
